Hypericibacter-adhaerens (paromita98/RECONSTRUCTION-OF-GENOME-SCALE-METABOLIC-MODEL): 2,4-dinitrotoluene degradation
Organism: Hypericibacter adhaerens
3 reactions and 13 genes.

- NAD + CoA + 3-Oxo-2-methylpropanoate → CO2 + NADH + Propionyl-CoA in the cytosol. 2-Methyl-3-oxopropanoate:NAD+ oxidoreductase (CoA-propanoylating) (EC 1.2.1.27), encoded by NZ_CP042582_1_1453657_1452206 or NZ_CP042582_1_1991488_1992942 or NZ_CP042582_1_2951513_2950020 or NZ_CP042582_1_2965602_2967047 or NZ_CP042582_1_4032008_4030599 or NZ_CP042582_1_4076537_4075089 or NZ_CP042582_1_5031682_5033133 or NZ_CP042582_1_5062143_5063585 or NZ_CP042582_1_5118393_5119853 or NZ_CP042582_1_5355824_5357293 or NZ_CP042582_1_714560_713142 or NZ_CP042582_1_716219_714801 or NZ_CP042582_1_722173_720722. KEGG R00922; MetaNetX MNXR101662.
- H2O + NAD + CoA + 3-Oxo-2-methylpropanoate → H+ + NADH + H2CO3 + Propionyl-CoA in the cytosol. 3-Oxopropanoate:NAD+ oxidoreductase (decarboxylating, CoA-acetylating) (EC 1.2.1.27), encoded by NZ_CP042582_1_1453657_1452206 or NZ_CP042582_1_1991488_1992942 or NZ_CP042582_1_2951513_2950020 or NZ_CP042582_1_2965602_2967047 or NZ_CP042582_1_4032008_4030599 or NZ_CP042582_1_4076537_4075089 or NZ_CP042582_1_5031682_5033133 or NZ_CP042582_1_5062143_5063585 or NZ_CP042582_1_5118393_5119853 or NZ_CP042582_1_5355824_5357293 or NZ_CP042582_1_714560_713142 or NZ_CP042582_1_716219_714801 or NZ_CP042582_1_722173_720722.
- NAD + CoA + (2S)-2-methyl-3-oxopropanoate → CO2 + NADH + Propionyl-CoA in the cytosol. (S)-Methylmalonate semialdehyde:NAD+ oxidoreductase (CoA-propanoylating) (EC 1.2.1.27), encoded by NZ_CP042582_1_1453657_1452206 or NZ_CP042582_1_1991488_1992942 or NZ_CP042582_1_2951513_2950020 or NZ_CP042582_1_2965602_2967047 or NZ_CP042582_1_4032008_4030599 or NZ_CP042582_1_4076537_4075089 or NZ_CP042582_1_5031682_5033133 or NZ_CP042582_1_5062143_5063585 or NZ_CP042582_1_5118393_5119853 or NZ_CP042582_1_5355824_5357293 or NZ_CP042582_1_714560_713142 or NZ_CP042582_1_716219_714801 or NZ_CP042582_1_722173_720722.

Genes: NZ_CP042582_1_1453657_1452206, NZ_CP042582_1_1991488_1992942, NZ_CP042582_1_2951513_2950020, NZ_CP042582_1_2965602_2967047, NZ_CP042582_1_4032008_4030599, NZ_CP042582_1_4076537_4075089, NZ_CP042582_1_5031682_5033133, NZ_CP042582_1_5062143_5063585, NZ_CP042582_1_5118393_5119853, NZ_CP042582_1_5355824_5357293, NZ_CP042582_1_714560_713142, NZ_CP042582_1_716219_714801, NZ_CP042582_1_722173_720722